stachyose biosynthesis

Organism: Brassica rapa ssp. Pekinensis
Source: ChinesecabbageCyc enzyme list, placed on PMN pathways by enzyme name (computationally predicted pathway/genome database)

Identifier: PWY-5337
Synonyms: raffinose biosynthesis
Pathway class: Oligosaccharide Biosynthesis
Evidence in the reference record: experimental
References: PMID 10334866, 11115877, 11846875, 15474032

Summary (from the reference record of this pathway):
General Information: Stachyose and raffinose are two members of the so-called 'raffinose series' of sucrosyl oligosaccharides (also known as raffinose family oligosaccharides, RFOs). Sucrosyl oligosaccharides represent a large portion of primary oligosaccharides in plants (defined as oligosaccharides synthesized by the action of a glycosyl transferase that mediates the transfer of a glycopyranosyl residue to either the glucopyranosyl or fructofuranosyl moiety of sucrose. They are differentiated from secondary oligosaccharides which are generated by the hydrolysis of higher oligosaccharides, polysaccharides or heterosides. For review, see ). Members of the raffinose series occur at least in traces in each plant family; it is one of the most widespread sucrosyl oligosaccharide series in flowering plants and might even be ubiquitous (see for review). This series comprises raffinose, stachyose, verbascose,ajugose (see also ajugose biosynthesis I (galactinol-dependent)) as well as several other compounds with a higher degree of polymerization (DP; the highest is a nonasaccharide; none of these higher-DP oligosaccharides in the series have not yet been named). The sugars of this series consist of α1,6-linked chains of D-galactose attached to the 6-glucosyl position of sucrose. They are synthesized in leaves, roots and tubers. Raffinose is usually found in all parts of the plants including seeds, unless another sucrosyl oligosaccharide series prevails. Stachyose is often the main oligosaccharide in storage organs although variations occur between species. Functionally, these soluble carbohydrates are used for carbon transport and storage by the plant, although they have also been reported as possibly acting as protective agents during maturation of drying seeds and during cold stress [PMID 12223781, 11115899]. Sugars of this series have long been considered as undesirable non-digestible factors that promote flatulence. Recently, however, it has been suggested that they might have beneficial effects on the gut microflora. Moreover, they have been suggested for non-food applications (organ preservation) [PMID 11308150]. Enzymes of the pathway: The first step of the biosynthesis starts with the formation of the unusual galactosyl donor galactinol. The enzyme allowing the formation of this compound is galactinol synthase, which catalyzes the transfer of a galactosyl residue from UDP-galactose onto myo-inositol [UDP-galactose:myo-inositol (1-α-D) galactosyltransferase]. Several enzymes with this activity have been characterized and purified. The only known function of galactinol is in the biosynthesis of RFOs; it has therefore been postulated that galactinol synthase might be the committed and regulatory step for the synthesis of these compounds. The following step consists in the transfer of galactosyl units from galactinol to sucrose to form raffinose, the first RFO of the series. The enzyme catalyzing this reaction is known as raffinose synthase (galactinol:sucrose 6-galactosyltransferase). Stachyose is formed by the additional incorporation of a galactosyl unit to raffinose by a stachyose synthase (galactinol:raffinose 6-galactosyltransferase).

Reactions in order:
1. UDP-α-D-galactose + myo-inositol => H+ + galactinol + UDP (EC 2.4.1.123; 2.4.1.123-RXN)
   no enzyme is linked to this step in the database
2. galactinol + sucrose => myo-inositol + raffinose (EC 2.4.1.82; 2.4.1.82-RXN)
   enzyme: raffinose synthase, encoded by BRAA09G002320.3.5C, BRAA04G013730.3.5C, BRAA09G050010.3.5C, BRAA10G020410.3.5C, BRAA08G000390.3.5C, BRAA02G008900.3.5C
3. galactinol + raffinose => myo-inositol + stachyose (EC 2.4.1.67; 2.4.1.67-RXN)
   no enzyme is linked to this step in the database

Genes (6): BRAA09G002320.3.5C, BRAA04G013730.3.5C, BRAA09G050010.3.5C, BRAA10G020410.3.5C, BRAA08G000390.3.5C, BRAA02G008900.3.5C
